Organism: Pyricularia grisea. Proteins placed by automatic annotation (unreviewed entries).

Sub-pathway: sulfite from sulfate
Step 1 of 3: sulfate adenylyltransferase (EC 2.7.7.4); adenylyl-sulfate kinase (EC 2.7.1.25). Genes: MET3 (PgNI_10780, A0A6P8B004)
  sulfate + ATP + H(+) = adenosine 5'-phosphosulfate + diphosphate [RHEA:18133]
  adenosine 5'-phosphosulfate + ATP = 3'-phosphoadenylyl sulfate + ADP + H(+) [RHEA:24152]
Step 2 of 3: adenylyl-sulfate kinase (EC 2.7.1.25). Genes: PgNI_09896 (A0A6P8AT46)
  adenosine 5'-phosphosulfate + ATP = 3'-phosphoadenylyl sulfate + ADP + H(+) [RHEA:24152]

Pathway: hydrogen sulfide biosynthesis (sulfur metabolism) in Pyricularia grisea.
